Methionine and cysteine metabolism in Acetanaerobacterium elongatum CGMCC 1 5012
Subsystem of AGORA2 Acetanaerobacterium elongatum CGMCC 1 5012, a genome-scale metabolic model of Acetanaerobacterium elongatum CGMCC 1 5012, version 2.01. It holds 11 reactions and 11 genes.

- S-Adenosyl-L-homocysteine + H2O <-> Adenine + S-Ribosyl-L-homocysteine in the cytosol. S-adenosylhomocysteine nucleosidase reversible (EC 3.2.2.9), encoded by BLR50_RS08730 and BLR50_RS08730.
- S-Ribosyl-L-homocysteine -> 4,5-dihydroxy-2,3-pentanedione + L-homocysteine in the cytosol. S-ribosylhomocysteine cleavage enzyme (EC 4.4.1.21), encoded by BLR50_RS09380.
- O-Acetyl-L-homoserine + Reduced thioredoxin + thiosulfate(2-) <-> Acetate + H+ + L-homocysteine + Sulfite + Oxidized thioredoxin in the cytosol. O-Acetyl-L-homoserine acetate-lyase (EC 2.5.1.49), encoded by BLR50_RS02520 or BLR50_RS00090.
- O-Acetyl-L-serine + Reduced thioredoxin + thiosulfate(2-) <-> Acetate + L-cysteine + H+ + Sulfite + Oxidized thioredoxin in the cytosol. cysteine synthase (Thiosulfate) (EC 2.5.1.47), encoded by BLR50_RS02525.
- 5-Methyltetrahydrofolate + L-homocysteine <-> H+ + L-methionine + 5,6,7,8-Tetrahydrofolate in the cytosol. 5-MethyltetrahydrofolateL-homocysteine S-methyltransferase (EC 2.1.1.13), encoded by (BLR50_RS03295 or BLR50_RS13225) or BLR50_RS03300.
- ATP + H2O + L-methionine -> S-Adenosyl-L-methionine + phosphate + Diphosphate in the cytosol. Methionine Adenosyltransferase (EC 2.5.1.6), encoded by BLR50_RS07755.
- O-Acetyl-L-homoserine + Hydrogen sulfide -> Acetate + H+ + L-homocysteine in the cytosol. O-acetylhomoserine (thiol)-lyase (EC 2.5.1.49), encoded by BLR50_RS00090 or BLR50_RS02520.
- L-homoserine + Succinyl-CoA -> CoA + O-Succinyl-L-homoserine in the cytosol. homoserine O-succinyltransferase (EC 2.3.1.46), encoded by BLR50_RS10020.
- Hydrogen sulfide + O-Succinyl-L-homoserine -> H+ + L-homocysteine + Succinate in the cytosol. O-succinylhomoserine lyase (H2S), irreversible (EC 4.2.99.9), encoded by BLR50_RS02520 or BLR50_RS00090.
- Acetyl-CoA + L-serine -> O-Acetyl-L-serine + CoA in the cytosol. Serine acetyltransferase (EC 2.3.1.30), encoded by BLR50_RS01265.
- O-Acetyl-L-serine + Hydrogen sulfide -> Acetate + L-cysteine + H+ in the cytosol. cysteine synthase (EC 2.5.1.47), encoded by BLR50_RS02525.